# Pyruvate metabolism - Siccibacter colletis
KEGG pathway scol00620
Organism: Siccibacter colletis (Prokaryotes > Bacteria > Enterobacteria > Siccibacter)
The steps and any description are KEGG's general ones. This genome's genes are matched to them by orthology.
Class: Metabolism > Carbohydrate metabolism

Pyruvate oxidation, pyruvate => acetyl-CoA (module M00307, complete in this genome):
1. Pyruvate + Thiamin diphosphate => 2-(alpha-Hydroxyethyl)thiamine diphosphate. Pyruvate + Thiamin diphosphate <=> 2-(alpha-Hydroxyethyl)thiamine diphosphate + CO2 (R00014, EC 1.2.4.1). Catalysed by pyruvate dehydrogenase E1 component: aceE (KFZ77_03625).
2. 2-(alpha-Hydroxyethyl)thiamine diphosphate + Enzyme N6-(lipoyl)lysine <=> [Dihydrolipoyllysine-residue acetyltransferase] S-acetyldihydrolipoyllysine + Thiamin diphosphate (R03270, EC 1.2.4.1). Catalysed by pyruvate dehydrogenase E1 component: aceE.
3. [Dihydrolipoyllysine-residue acetyltransferase] S-acetyldihydrolipoyllysine <=> Acetyl-CoA + Enzyme N6-(dihydrolipoyl)lysine. Acetyl-CoA + Enzyme N6-(dihydrolipoyl)lysine <=> CoA + [Dihydrolipoyllysine-residue acetyltransferase] S-acetyldihydrolipoyllysine (R02569, EC 2.3.1.12). Catalysed by pyruvate dehydrogenase E2 component (dihydrolipoyllysine-residue acetyltransferase): aceF (KFZ77_03630).
* Alternative to steps 1-3: Pyruvate => Acetyl-CoA. Pyruvate + CoA + NAD+ <=> Acetyl-CoA + CO2 + NADH + H+ (R00209, EC 1.2.1.104). Catalysed by pyruvate dehydrogenase E1 component: aceE; dihydrolipoyl dehydrogenase: lpdA (KFZ77_03635); pyruvate dehydrogenase E2 component (dihydrolipoyllysine-residue acetyltransferase): aceF. Alternatively: 2 Reduced ferredoxin + Acetyl-CoA + CO2 + 2 H+ <=> 2 Oxidized ferredoxin + Pyruvate + CoA (R01196, EC 1.2.7.1). Catalysed by pyruvate-ferredoxin/flavodoxin oxidoreductase: nifJ (KFZ77_09990). Alternatively: Pyruvate + CoA + Oxidized flavodoxin <=> Acetyl-CoA + CO2 + Reduced flavodoxin (R10866, EC 1.2.8.1). Catalysed by pyruvate-ferredoxin/flavodoxin oxidoreductase: nifJ.
4. Enzyme N6-(dihydrolipoyl)lysine <=> Enzyme N6-(lipoyl)lysine. Enzyme N6-(dihydrolipoyl)lysine + NAD+ <=> Enzyme N6-(lipoyl)lysine + NADH + H+ (R07618, EC 1.8.1.4). Catalysed by dihydrolipoyl dehydrogenase: lpdA.

Phosphate acetyltransferase-acetate kinase pathway, acetyl-CoA => acetate (module M00579, complete in this genome):
1. Acetyl-CoA <=> Acetyl phosphate. Acetyl-CoA + Orthophosphate <=> CoA + Acetyl phosphate (R00230, EC 2.3.1.8). Catalysed by phosphate acetyltransferase: pta (KFZ77_13620).
2. Acetyl phosphate <=> Acetate. ATP + Acetate <=> ADP + Acetyl phosphate (R00315, EC 2.7.2.1). Catalysed by acetate kinase: ackA (KFZ77_13615).

CAM (Crassulacean acid metabolism), dark (module M00168, complete in this genome):
1. Phosphoenolpyruvate + CO2 => Oxaloacetate. Orthophosphate + Oxaloacetate <=> H2O + Phosphoenolpyruvate + CO2 (R00345, EC 4.1.1.31). Catalysed by phosphoenolpyruvate carboxylase: ppc (KFZ77_18185).
2. Oxaloacetate <=> (S)-Malate. (S)-Malate + NAD+ <=> Oxaloacetate + NADH + H+ (R00342, EC 1.1.1.37). Catalysed by malate dehydrogenase: mdh (KFZ77_02100).

Further reactions:
* (S)-Malate <=> Pyruvate + CO2. (S)-Malate + NADP+ <=> Pyruvate + CO2 + NADPH + H+ (R00216, EC 1.1.1.40). Catalysed by malate dehydrogenase (oxaloacetate-decarboxylating)(NADP+): maeB (KFZ77_14065).
* Pyruvate <=> Phosphoenolpyruvate. ATP + Pyruvate + H2O <=> AMP + Phosphoenolpyruvate + Orthophosphate (R00199, EC 2.7.9.2). Catalysed by pyruvate, water dikinase: ppsA (KFZ77_08105).
* Phosphoenolpyruvate => Pyruvate. ATP + Pyruvate <=> ADP + Phosphoenolpyruvate (R00200, EC 2.7.1.40). Catalysed by pyruvate kinase: pykF (KFZ77_08270), pyk (KFZ77_11670).
* Acetyl phosphate => Acetate. Acetyl phosphate + H2O <=> Acetate + Orthophosphate (R00317, EC 3.6.1.7). Catalysed by acylphosphatase: yccX (KFZ77_06850).
* Acetyl-CoA + Formate <=> Pyruvate. Acetyl-CoA + Formate <=> CoA + Pyruvate (R00212, EC 2.3.1.54). Catalysed by formate C-acetyltransferase: pflB (KFZ77_06570).
* Acetate <=> Acetyl adenylate. ATP + Acetate <=> Diphosphate + Acetyl adenylate (R00316, EC 6.2.1.1). Catalysed by acetyl-CoA synthetase: acs (KFZ77_17575).
* Acetyl adenylate <=> Acetyl-CoA. Acetyl adenylate + CoA <=> AMP + Acetyl-CoA (R00236, EC 6.2.1.1). Catalysed by acetyl-CoA synthetase: acs.
* Acetyl-CoA => (S)-Malate. (S)-Malate + CoA <=> Acetyl-CoA + H2O + Glyoxylate (R00472, EC 2.3.3.9). Catalysed by malate synthase: aceB (KFZ77_17895).
* Pyruvate => Acetate. Pyruvate + Ubiquinone + H2O <=> Acetate + Ubiquinol + CO2 (R03145, EC 1.2.5.1). Catalysed by pyruvate dehydrogenase (quinone): poxB (KFZ77_06445).
* Acetyl-CoA => Malonyl-CoA. ATP + Acetyl-CoA + HCO3- <=> ADP + Orthophosphate + Malonyl-CoA (R00742, EC 6.4.1.2). Catalysed by acetyl-CoA carboxylase, biotin carboxylase subunit: accC (KFZ77_01990); acetyl-CoA carboxylase carboxyl transferase subunit alpha: accA (KFZ77_03930); acetyl-CoA carboxylase carboxyl transferase subunit beta: accD (KFZ77_13710); acetyl-CoA carboxylase biotin carboxyl carrier protein: accB (KFZ77_01995).
* Acetyl-CoA => alpha-Isopropylmalate. alpha-Isopropylmalate + CoA <=> Acetyl-CoA + 3-Methyl-2-oxobutanoic acid + H2O (R01213, EC 2.3.3.13). Catalysed by 2-isopropylmalate synthase: leuA (KFZ77_03430).
* Pyruvate <=> (R)-Lactate. (R)-Lactate + Quinone <=> Pyruvate + Hydroquinone (R11591, EC 1.1.5.12). Catalysed by D-lactate dehydrogenase (quinone): dld (KFZ77_13055).
* (R)-Lactate <=> Pyruvate. (R)-Lactate + NAD+ <=> Pyruvate + NADH + H+ (R00704, EC 1.1.1.28). Catalysed by D-lactate dehydrogenase (quinone): dld; D-lactate dehydrogenase: KFZ77_09980.
* Oxaloacetate <=> Phosphoenolpyruvate. ATP + Oxaloacetate <=> ADP + Phosphoenolpyruvate + CO2 (R00341, EC 4.1.1.49). Catalysed by phosphoenolpyruvate carboxykinase (ATP): pckA (KFZ77_01395).
* Phosphoenolpyruvate => Pyruvate. Nucleoside triphosphate + Pyruvate <=> NDP + Phosphoenolpyruvate (R02320, EC 2.7.1.40). Catalysed by pyruvate kinase: pykF, pyk.
* (S)-Malate <=> Fumarate. (S)-Malate <=> Fumarate + H2O (R01082, EC 4.2.1.2). Catalysed by fumarate hydratase, class I: KFZ77_08545; fumarate hydratase, class II: fumC (KFZ77_08550).
* Fumarate => Succinate. Quinone + Succinate <=> Hydroquinone + Fumarate (R02164, EC 1.3.5.1). Catalysed by succinate dehydrogenase flavoprotein subunit: frdA (KFZ77_17380); succinate dehydrogenase iron-sulfur subunit: KFZ77_17385; succinate dehydrogenase subunit C: frdC (KFZ77_17390); succinate dehydrogenase subunit D: frdD (KFZ77_17395).
* (S)-Malate <=> Oxaloacetate. (S)-Malate + FAD <=> Oxaloacetate + FADH2 (R01257, EC 1.1.5.4). Catalysed by malate dehydrogenase (quinone): mqo (KFZ77_13350).
* (S)-Lactate => Pyruvate. (S)-Lactate + 2 Ferricytochrome c <=> Pyruvate + 2 Ferrocytochrome c + 2 H+ (R00196, EC 1.1.2.3). Catalysed by L-lactate dehydrogenase (cytochrome): lldD (KFZ77_00545).
* (S)-Lactate <=> Pyruvate. (S)-Lactate + NAD+ <=> Pyruvate + NADH + H+ (R00703, EC 1.1.1.27). Catalysed by L-lactate dehydrogenase: KFZ77_09105.
* Ethanol <=> Acetaldehyde. Ethanol + NADP+ <=> Acetaldehyde + NADPH + H+ (R00746, EC 1.1.1.2). Catalysed by alcohol/geraniol dehydrogenase (NADP+): KFZ77_16820; alcohol dehydrogenase (NADP+): KFZ77_00220, KFZ77_08995.
* Acetaldehyde <=> Acetyl-CoA. Acetaldehyde + CoA + NAD+ <=> Acetyl-CoA + NADH + H+ (R00228, EC 1.2.1.10). Catalysed by acetaldehyde dehydrogenase / alcohol dehydrogenase: adhE (KFZ77_10835).
* Ethanol <=> Acetaldehyde. Ethanol + NAD+ <=> Acetaldehyde + NADH + H+ (R00754, EC 1.1.1.1). Catalysed by S-(hydroxymethyl)glutathione dehydrogenase / alcohol dehydrogenase: KFZ77_09875; acetaldehyde dehydrogenase / alcohol dehydrogenase: adhE; alcohol dehydrogenase, propanol-preferring: adhP (KFZ77_15605); alcohol dehydrogenase: fucO (KFZ77_00450).
* (R)-S-Lactoylglutathione => (R)-Lactate. (R)-S-Lactoylglutathione + H2O <=> Glutathione + (R)-Lactate (R01736, EC 3.1.2.6). Catalysed by hydroxyacylglutathione hydrolase: gloB (KFZ77_04070), KFZ77_06685.
* (R)-Lactaldehyde <=> Methylglyoxal. (R)-Lactaldehyde + NAD+ <=> Methylglyoxal + NADH + H+ (R02527, EC 1.1.1.79). Catalysed by glyoxylate/hydroxypyruvate reductase: ghrA (KFZ77_07060).
* Methylglyoxal => Pyruvate. Methylglyoxal + NAD+ + H2O <=> Pyruvate + NADH + H+ (R00203, EC 1.2.1.22). Catalysed by lactaldehyde dehydrogenase / glycolaldehyde dehydrogenase: aldA (KFZ77_09905).
* (S)-Lactaldehyde => (S)-Lactate. (S)-Lactaldehyde + NAD+ + H2O <=> (S)-Lactate + NADH + H+ (R01446, EC 1.2.1.22). Catalysed by lactaldehyde dehydrogenase / glycolaldehyde dehydrogenase: aldA.
* (R)-S-Lactoylglutathione <=> Methylglyoxal. (R)-S-Lactoylglutathione <=> Glutathione + Methylglyoxal (R02530, EC 4.4.1.5). Catalysed by lactoylglutathione lyase: gloA (KFZ77_08365).

Other genes on the map:
* ghrB (KFZ77_00705): glyoxylate/hydroxypyruvate reductase GhrB [K00090; EC 1.1.1.79, 1.1.1.81, 1.1.1.215]
* KFZ77_11195: fumarylacetoacetate hydrolase family protein [K29029; EC 5.3.2.2]

Modules complete in this genome:
* Phosphate acetyltransferase-acetate kinase pathway, acetyl-CoA => acetate (M00579)
* CAM (Crassulacean acid metabolism), dark (M00168)
* Pyruvate oxidation, pyruvate => acetyl-CoA (M00307)
